Apoptosis - fly - Oncorhynchus nerka (sockeye salmon)
KEGG pathway one04214
Organism: Oncorhynchus nerka (sockeye salmon) (Eukaryotes > Animals > Fishes > other Teleostei)
Genes are placed on KEGG's reference pathway by orthology. The organism may not use every step.
Class: Cellular Processes > Cell growth and death

## Interactions and regulation (reference wiring, genes placed by orthology)
* Key: -> activation, -| inhibition, => induced expression, =| repressed expression, --- binding, -+- dissociation, ..> indirect effect, -/- lost interaction, ... state change.
* 115114701 [ELF1_2_4] => casp7/115101020 [CASP7]/115121027 [CASP7]
* 115101416 [PRDX2_4]/115135549 [PRDX2_4] -| xiap/115117826 [XIAP]
* xiap/115117826 [XIAP] -| casp7/115101020 [CASP7]/115121027 [CASP7]
* casp7/115101020 [CASP7]/115121027 [CASP7] -| btf3l4; lmnb2/lmnb1; 115107528 [EIF5]/115139575 [EIF5]; parp1
* atf4a/115104014 [ATF4]/115110115 [ATF4] -| xiap/115117826 [XIAP] (repression)
* casp8 group (casp8, 115109425 [CASP8], 115114693 [CASP8], 115119721 [CASP8]) -> casp7/115101020 [CASP7]/115121027 [CASP7]
* 115102928 [EGFR] group (115102928 [EGFR], 115104890 [EGFR], 115114592 [EGFR], 115130182 [EGFR]) -> 115109544 [KRAS]/115134119 [KRAS]
* the complex of 115125864 [STK3] + sav1/115115181 [SAV1] + lats2 group (lats2, 115107682 [LATS1_2], 115128734 [LATS1_2], 115139481 [LATS1_2]) -| xiap/115117826 [XIAP] (repression)
* 115105478 [MAP3K5] group (115105478 [MAP3K5], 115107688 [MAP3K5], 115139480 [MAP3K5], 115141219 [MAP3K5]) -> mapk10 group (mapk10, 115106409 [JNK], 115113414 [JNK], 115128757 [JNK], 115130519 [JNK], 115135343 [JNK], 115144005 [JNK], 115146824 [JNK]) (indirect effect)
* mapk10 group -> june group (june, jun, 115102911 [JUN], 115108486 [JUN], 115114614 [JUN]) (phosphorylation)
* june group => dusp10/115107592 [DUSP10]
* dusp10/115107592 [DUSP10] -| mapk10 group
* 115117991 [TRAF6] -> the complex of tab2/115107680 [MAP3K7IP2] + 115107660 [MAP3K7] group (115107660 [MAP3K7], 115138361 [MAP3K7], 115139520 [MAP3K7], 115146354 [MAP3K7])
* 115107660 [MAP3K7] group -> 115142490 [MAP2K7]/115142491 [MAP2K7] (phosphorylation)
* 115142490 [MAP2K7]/115142491 [MAP2K7] -> mapk10 group (phosphorylation)

## Genes
* btf3l4 (115108855): transcription factor BTF3 homolog 4 [K01527]
* apaf1 (115107136): apoptotic protease-activating factor 1 isoform X1 [K02084]
* 115132926: apoptotic protease-activating factor [K02084]
* 115117991: TNF receptor-associated factor 6-like [K03175; EC 2.3.2.27]
* 115107528: eukaryotic translation initiation factor 5-like [K03262]
* 115139575: eukaryotic translation initiation factor 5-like [K03262]
* 115101416: peroxiredoxin-4-like [K03386; EC 1.11.1.24]
* 115135549: peroxiredoxin-4-like isoform X1 [K03386; EC 1.11.1.24]
* 115102928: epidermal growth factor receptor-like [K04361; EC 2.7.10.1]
* 115104890: melanoma receptor tyrosine-protein kinase-like [K04361; EC 2.7.10.1]
* 115114592: epidermal growth factor receptor-like [K04361; EC 2.7.10.1]
* 115130182: melanoma receptor tyrosine-protein kinase-like isoform X1 [K04361; EC 2.7.10.1]
* 115110004: mitogen-activated protein kinase 1-like [K04371; EC 2.7.11.24]
* 115145247: mitogen-activated protein kinase 1-like [K04371; EC 2.7.11.24]
* 115104014: cyclic AMP-dependent transcription factor ATF-4 [K04374]
* 115110115: cyclic AMP-dependent transcription factor ATF-4 [K04374]
* atf4a (115115684): cyclic AMP-dependent transcription factor ATF-4 [K04374]
* 115101020: caspase-7-like [K04397; EC 3.4.22.60]
* 115121027: caspase-3-like [K04397; EC 3.4.22.60]
* casp7 (115143950): caspase-7 isoform X1 [K04397; EC 3.4.22.60]
* casp8 (115102767): caspase-8-like [K04398; EC 3.4.22.61]
* 115109425: caspase-8-like [K04398; EC 3.4.22.61]
* 115114693: caspase-8-like isoform X1 [K04398; EC 3.4.22.61]
* 115119721: caspase-8-like isoform X1 [K04398; EC 3.4.22.61]
* 115107680: TAK1-binding protein 2 [K04404]
* tab2 (115139492): TAK1-binding protein 2 [K04404]
* 115125864: serine\/threonine-protein kinase 3-like isoform X1 [K04412]
* 115105478: mitogen-activated protein kinase kinase kinase 5-like [K04426; EC 2.7.11.25]
* 115107688: mitogen-activated protein kinase kinase kinase 5-like [K04426; EC 2.7.11.25]
* 115139480: mitogen-activated protein kinase kinase kinase 5-like [K04426; EC 2.7.11.25]
* 115141219: mitogen-activated protein kinase kinase kinase 5-like [K04426; EC 2.7.11.25]
* 115107660: mitogen-activated protein kinase kinase kinase 7-like isoform X1 [K04427; EC 2.7.11.25]
* 115138361: mitogen-activated protein kinase kinase kinase 7-like [K04427; EC 2.7.11.25]
* 115139520: mitogen-activated protein kinase kinase kinase 7-like isoform X1 [K04427; EC 2.7.11.25]
* 115146354: mitogen-activated protein kinase kinase kinase 7-like [K04427; EC 2.7.11.25]
* 115142490: dual specificity mitogen-activated protein kinase kinase 7-like isoform X1 [K04431; EC 2.7.12.2]
* 115142491: dual specificity mitogen-activated protein kinase kinase 7-like isoform X1 [K04431; EC 2.7.12.2]
* 115106409: mitogen-activated protein kinase 8 isoform X1 [K04440; EC 2.7.11.24]
* 115113414: mitogen-activated protein kinase 8-like isoform X1 [K04440; EC 2.7.11.24]
* mapk10 (115119601): mitogen-activated protein kinase 10-like [K04440; EC 2.7.11.24]
* 115128757: mitogen-activated protein kinase 10 [K04440; EC 2.7.11.24]
* 115130519: mitogen-activated protein kinase 9-like isoform X1 [K04440; EC 2.7.11.24]
* 115135343: mitogen-activated protein kinase 8-like isoform X1 [K04440; EC 2.7.11.24]
* 115144005: mitogen-activated protein kinase 8-like isoform X1 [K04440; EC 2.7.11.24]
* 115146824: mitogen-activated protein kinase 9-like [K04440; EC 2.7.11.24]
* 115102911: transcription factor AP-1 [K04448]
* 115108486: transcription factor AP-1 [K04448]
* 115114614: transcription factor AP-1 [K04448]
* june (115128074): transcription factor AP-1 [K04448]
* jun (115145482): transcription factor AP-1 [K04448]
* 115117826: E3 ubiquitin-protein ligase XIAP-like isoform X1 [K04725; EC 2.3.2.27]
* xiap (115118688): E3 ubiquitin-protein ligase XIAP-like isoform X1 [K04725; EC 2.3.2.27]
* aifm1 (115105758): apoptosis-inducing factor 1, mitochondrial isoform X1 [K04727; EC 1.-.-.-]
* atm (115141870): serine-protein kinase ATM isoform X1 [K04728; EC 2.7.11.1]
* 115131617: translocator protein-like [K05770]
* tspo (115142982): translocator protein-like [K05770]
* mfn2 (115132053): mitofusin-2 [K06030; EC 3.6.5.-]
* atr (115124798): serine/threonine-protein kinase ATR [K06640; EC 2.7.11.1]
* lmnb2 (115108694): lamin-B2 [K07611]
* lmnb1 (115118492): lamin-B1 [K07611]
* 115109544: GTPase KRas [K07827]
* 115134119: GTPase KRas [K07827]
* rhot1 (115103722): mitochondrial Rho GTPase 1 [K07870; EC 3.6.5.-]
* 115109380: cytochrome c [K08738]
* 115116349: cytochrome c [K08738]
* 115123317: cytochrome c [K08738]
* 115107682: serine/threonine-protein kinase LATS1-like [K08791; EC 2.7.11.1]
* lats2 (115112152): serine/threonine-protein kinase LATS2 [K08791; EC 2.7.11.1]
* 115128734: serine/threonine-protein kinase LATS2-like [K08791; EC 2.7.11.1]
* 115139481: serine/threonine-protein kinase LATS1-like [K08791; EC 2.7.11.1]
* 115114701: ETS-related transcription factor Elf-1-like [K09428]
* 115113252: baculoviral IAP repeat-containing protein 6-like isoform X1 [K10586; EC 2.3.2.23]
* birc6 (115135156): baculoviral IAP repeat-containing protein 6-like isoform X1 [K10586; EC 2.3.2.23]
* 115115181: scaffold protein salvador [K16686]
* sav1 (115146492): scaffold protein salvador [K16686]
* 115109697: dynamin-1-like protein isoform X1 [K17065; EC 3.6.5.5]
* 115133177: dynamin-1-like protein isoform X1 [K17065; EC 3.6.5.5]
* 115140023: dynamin-1-like protein isoform X1 [K17065; EC 3.6.5.5]
* 115107592: dual specificity protein phosphatase 10-like [K20216; EC 3.1.3.16, 3.1.3.48]
* dusp10 (115139659): dual specificity protein phosphatase 10 [K20216; EC 3.1.3.16, 3.1.3.48]
* parp1 (115139239): poly [ADP-ribose] polymerase 1 [K24070; EC 2.4.2.30]
